Peptidoglycan biosynthesis in Intestinimonas butyriciproducens

Class: Cell wall biogenesis. Proteins placed by automatic annotation (unreviewed entries).

Member: D-alanine--D-alanine ligase (EC 6.3.2.4). Genes: ddl (IB211_01760, A0A0S2W4T6), ddl (IB211_01785c, A0A0S2W596)
  2 D-alanine + ATP = D-alanyl-D-alanine + ADP + phosphate + H(+) [RHEA:11224]
Member: UDP-N-acetylmuramate dehydrogenase (EC 1.3.1.98). Genes: murB (IB211_01429, A0A0S2W394)
  UDP-N-acetyl-alpha-D-muramate + NADP(+) = UDP-N-acetyl-3-O-(1-carboxyvinyl)-alpha-D-glucosamine + NADPH + H(+) [RHEA:12248]
Member: glutamate racemase (EC 5.1.1.3). Genes: murI (IB211_02757c, A0A0S2W728)
  L-glutamate = D-glutamate [RHEA:12813]
Member: acetylglutamate kinase (EC 2.7.2.8). Genes: argB (IB211_00151, A0A0S2VZK8)
  N-acetyl-L-glutamate + ATP = N-acetyl-L-glutamyl 5-phosphate + ADP [RHEA:14629]
Member: UDP-N-acetylmuramoyl-L-alanine--D-glutamate ligase (EC 6.3.2.9). Genes: murD (IB211_01659c, A0A0S2W499)
  UDP-N-acetyl-alpha-D-muramoyl-L-alanine + D-glutamate + ATP = UDP-N-acetyl-alpha-D-muramoyl-L-alanyl-D-glutamate + ADP + phosphate + H(+) [RHEA:16429]
Member: UDP-N-acetylglucosamine 1-carboxyvinyltransferase (EC 2.5.1.7). Genes: murA (IB211_01032, A0A0S2W264), murA (IB211_02909, A0A0S2W7H0)
  phosphoenolpyruvate + UDP-N-acetyl-alpha-D-glucosamine = UDP-N-acetyl-3-O-(1-carboxyvinyl)-alpha-D-glucosamine + phosphate [RHEA:18681]
Member: UDP-N-acetylmuramate--L-alanine ligase (EC 6.3.2.8). Genes: murC (IB211_00898, A0A0S2W1Q8)
  UDP-N-acetyl-alpha-D-muramate + L-alanine + ATP = UDP-N-acetyl-alpha-D-muramoyl-L-alanine + ADP + phosphate + H(+) [RHEA:23372]
Member: UDP-N-acetylmuramoyl-L-alanyl-D-glutamate--2,6-diaminopimelate ligase (EC 6.3.2.13). Genes: murE (IB211_01028, A0A0S2W253)
  UDP-N-acetyl-alpha-D-muramoyl-L-alanyl-D-glutamate + meso-2,6-diaminopimelate + ATP = UDP-N-acetyl-alpha-D-muramoyl-L-alanyl-gamma-D-glutamyl-meso-2,6-diaminopimelate + ADP + phosphate + H(+) [RHEA:23676]
Member: peptidoglycan glycosyltransferase (EC 2.4.99.28). Genes: IB211_02093c (A0A0S2W529)
  [GlcNAc-(1->4)-Mur2Ac(oyl-L-Ala-gamma-D-Glu-L-Lys-D-Ala-D-Ala)](n)-di-trans,octa-cis-undecaprenyl diphosphate + beta-D-GlcNAc-(1->4)-Mur2Ac(oyl-L-Ala-gamma-D-Glu-L-Lys-D-Ala-D-Ala)-di-trans,octa-cis-undecaprenyl diphosphate = [GlcNAc-(1->4)-Mur2Ac(oyl-L-Ala-gamma-D-Glu-L-Lys-D-Ala-D-Ala)](n+1)-di-trans,octa-cis-undecaprenyl diphosphate + di-trans,octa-cis-undecaprenyl diphosphate + H(+) [RHEA:23708]
Member: UDP-N-acetylmuramoyl-tripeptide--D-alanyl-D-alanine ligase (EC 6.3.2.10). Genes: murF (IB211_01784c, A0A0S2W4I4)
  D-alanyl-D-alanine + UDP-N-acetyl-alpha-D-muramoyl-L-alanyl-gamma-D-glutamyl-meso-2,6-diaminopimelate + ATP = UDP-N-acetyl-alpha-D-muramoyl-L-alanyl-gamma-D-glutamyl-meso-2,6-diaminopimeloyl-D-alanyl-D-alanine + ADP + phosphate + H(+) [RHEA:28374]
Member: phospho-N-acetylmuramoyl-pentapeptide-transferase (EC 2.7.8.13). Genes: mraY (IB211_01029, A0A0S2W254)
  UDP-N-acetyl-alpha-D-muramoyl-L-alanyl-gamma-D-glutamyl-meso-2,6-diaminopimeloyl-D-alanyl-D-alanine + di-trans,octa-cis-undecaprenyl phosphate = di-trans,octa-cis-undecaprenyl diphospho-N-acetyl-alpha-D-muramoyl-L-alanyl-D-glutamyl-meso-2,6-diaminopimeloyl-D-alanyl-D-alanine + UMP [RHEA:28386]
Member: undecaprenyldiphospho-muramoylpentapeptide beta-N-acetylglucosaminyltransferase (EC 2.4.1.227). Genes: murG (IB211_01031, A0A0S2W2Z5)
  di-trans,octa-cis-undecaprenyl diphospho-N-acetyl-alpha-D-muramoyl-L-alanyl-D-glutamyl-meso-2,6-diaminopimeloyl-D-alanyl-D-alanine + UDP-N-acetyl-alpha-D-glucosamine = di-trans,octa-cis-undecaprenyl diphospho-[N-acetyl-alpha-D-glucosaminyl-(1->4)]-N-acetyl-alpha-D-muramoyl-L-alanyl-D-glutamyl-meso-2,6-diaminopimeloyl-D-alanyl-D-alanine + UDP + H(+) [RHEA:31227]
Other members. Genes: IB211_01602 (A0A0S2W3T2), IB211_02595 (A0A0S2W6L3), IB211_02933c (A0A0S2W7K3)
